AMP biosynthesis via de novo pathway in Thermococcus celer Vu 13 = JCM 8558

Class: Purine metabolism. Proteins placed by automatic annotation (unreviewed entries).

Sub-pathway: AMP from IMP
Step 1 of 2: adenylosuccinate synthase (EC 6.3.4.4). Genes: purA (A3L02_03065, A0A218P118)
  IMP + L-aspartate + GTP = N(6)-(1,2-dicarboxyethyl)-AMP + GDP + phosphate + 2 H(+) [RHEA:15753]
Step 2 of 2: adenylosuccinate lyase (EC 4.3.2.2). Genes: A3L02_03150 (A0A218P135)
  N(6)-(1,2-dicarboxyethyl)-AMP = fumarate + AMP [RHEA:16853]
  (2S)-2-[5-amino-1-(5-phospho-beta-D-ribosyl)imidazole-4-carboxamido]succinate = 5-amino-1-(5-phospho-beta-D-ribosyl)imidazole-4-carboxamide + fumarate [RHEA:23920]
